Type V secretion system in Crossiella CA-258035

Genome GCF_030064675.1 (Actinomycetota); 1 of 4 orthologous groups present.

- TamB, Autotransporter translocation and assembly protein TamB (COG2911): N8J89_RS41460 (WP_283662305.1, 750 aa)
Not found in this genome: FhaC (COG2831), Hia (COG5295), EstA (COG5571)
